Organism: Mahella australiensis 50-1 BON. Proteins placed by automatic annotation (unreviewed entries).

Sub-pathway: AMP from ADP
Step 1 of 1: adenylate kinase (EC 2.7.4.3). Genes: adk (Mahau_2135, F4A2W4)
  AMP + ATP = 2 ADP [RHEA:12973]

Sub-pathway: AMP from adenine
Step 1 of 1: adenine phosphoribosyltransferase (EC 2.4.2.7). Genes: apt (Mahau_0929, F4A280)
  AMP + diphosphate = 5-phospho-alpha-D-ribose 1-diphosphate + adenine [RHEA:16609]

Pathway: AMP biosynthesis via salvage pathway (purine metabolism) in Mahella australiensis 50-1 BON.
